A KEGG organism pathway
Organism: Halomonas campaniensis (Prokaryotes > Bacteria > other Gammaproteobacteria > Halomonas)
Genes are placed on KEGG's reference pathway by orthology. The organism may not use every step.

Reaction sequence 1:
1) L-Arginine => Agmatine. L-Arginine <=> Agmatine + CO2 (R00566, EC 4.1.1.19). Catalysed by arginine decarboxylase: FF32_02860.
2) Agmatine => Putrescine. Agmatine + H2O <=> Putrescine + Urea (R01157, EC 3.5.3.11). Catalysed by agmatinase: FF32_04180.
3) New starting compound: S-Adenosyl-L-methionine => S-Adenosylmethioninamine. S-Adenosyl-L-methionine + H+ <=> S-Adenosylmethioninamine + CO2 (R00178, EC 4.1.1.50). Catalysed by S-adenosylmethionine decarboxylase: FF32_01580.
4) S-Adenosylmethioninamine + Putrescine => Spermidine. S-Adenosylmethioninamine + Putrescine <=> 5'-Methylthioadenosine + Spermidine (R01920, EC 2.5.1.16). Catalysed by spermidine synthase: FF32_05285.

Reaction sequence 2:
1) L-Glutamate => L-Glutamyl 5-phosphate. ATP + L-Glutamate <=> ADP + L-Glutamyl 5-phosphate (R00239, EC 2.7.2.11). Catalysed by glutamate 5-kinase: FF32_07670.
2) L-Glutamyl 5-phosphate => L-Glutamate 5-semialdehyde. L-Glutamate 5-semialdehyde + Orthophosphate + NADP+ <=> L-Glutamyl 5-phosphate + NADPH + H+ (R03313, EC 1.2.1.41). Catalysed by glutamate-5-semialdehyde dehydrogenase: FF32_13625.
3) L-Glutamate 5-semialdehyde <=> (S)-1-Pyrroline-5-carboxylate. L-Glutamate 5-semialdehyde <=> (S)-1-Pyrroline-5-carboxylate + H2O (R03314). Non-enzymatic.
4) (S)-1-Pyrroline-5-carboxylate <=> L-Proline. L-Proline + NADP+ <=> (S)-1-Pyrroline-5-carboxylate + NADPH + H+ (R01251, EC 1.5.1.2). Catalysed by pyrroline-5-carboxylate reductase: FF32_08095.

Reaction sequence 3:
1) L-Proline => (S)-1-Pyrroline-5-carboxylate. L-Proline + Quinone <=> (S)-1-Pyrroline-5-carboxylate + Hydroquinone (R01253, EC 1.5.5.2). Catalysed by RHH-type transcriptional regulator, proline utilization regulon repressor / proline dehydrogenase / delta 1-pyrroline-5-carboxylate dehydrogenase: FF32_12610, FF32_12615.
2) (S)-1-Pyrroline-5-carboxylate <=> L-Glutamate 5-semialdehyde. L-Glutamate 5-semialdehyde <=> (S)-1-Pyrroline-5-carboxylate + H2O (R03314). Non-enzymatic.
3) L-Glutamate 5-semialdehyde => L-Glutamate. L-Glutamate 5-semialdehyde + NADP+ + H2O <=> L-Glutamate + NADPH + H+ (R13148, EC 1.2.1.88). Catalysed by RHH-type transcriptional regulator, proline utilization regulon repressor / proline dehydrogenase / delta 1-pyrroline-5-carboxylate dehydrogenase: FF32_12610, FF32_12615.

Reaction sequence 4 (genes listed for only part of it):
1) L-Arginine => N2-Succinyl-L-arginine. Succinyl-CoA + L-Arginine <=> CoA + N2-Succinyl-L-arginine (R00832, EC 2.3.1.109). Catalysed by arginine N-succinyltransferase: FF32_00955, FF32_00960.
2) N2-Succinyl-L-arginine => N2-Succinyl-L-ornithine. N2-Succinyl-L-arginine + 2 H2O <=> N2-Succinyl-L-ornithine + CO2 + 2 Ammonia (R04189, EC 3.5.3.23). Catalysed by succinylarginine dihydrolase: FF32_00945.
3) N2-Succinyl-L-ornithine => N-Succinyl-L-glutamate 5-semialdehyde. Reaction R04217. No gene is listed for this step.
4) N-Succinyl-L-glutamate 5-semialdehyde => N-Succinyl-L-glutamate. N-Succinyl-L-glutamate 5-semialdehyde + NAD+ + H2O <=> N-Succinyl-L-glutamate + NADH + H+ (R05049, EC 1.2.1.71). Catalysed by succinylglutamic semialdehyde dehydrogenase: astD (FF32_00950).
5) N-Succinyl-L-glutamate => L-Glutamate. N-Succinyl-L-glutamate + H2O <=> L-Glutamate + Succinate (R00411, EC 3.5.1.96). Catalysed by succinylglutamate desuccinylase: FF32_00375.

Further reactions:
  gamma-L-Glutamylputrescine => gamma-Glutamyl-gamma-aminobutyraldehyde. gamma-L-Glutamylputrescine + H2O + Oxygen <=> gamma-Glutamyl-gamma-aminobutyraldehyde + Ammonia + Hydrogen peroxide (R07415, EC 1.4.3.-). Catalysed by gamma-glutamylputrescine oxidase: FF32_03780.
  (S)-1-Pyrroline-5-carboxylate <=> L-Proline. L-Proline + NAD+ <=> (S)-1-Pyrroline-5-carboxylate + NADH + H+ (R01248, EC 1.5.1.2). Catalysed by pyrroline-5-carboxylate reductase: FF32_08095.
  4-Guanidinobutanamide => 4-Guanidinobutanoate. 4-Guanidinobutanamide + H2O <=> 4-Guanidinobutanoate + Ammonia (R03180, EC 3.5.1.4). Catalysed by amidase: amiE (FF32_13865), FF32_18075.
  4-Guanidinobutanoate <=> 4-Aminobutanoate. 4-Guanidinobutanoate + H2O <=> 4-Aminobutanoate + Urea (R01990, EC 3.5.3.7). Catalysed by guanidinobutyrase: FF32_03365.
  4-Guanidinobutanal => 4-Guanidinobutanoate. 4-Guanidinobutanal + NAD+ + H2O <=> 4-Guanidinobutanoate + NADH + H+ (R03177, EC 1.2.1.54). Catalysed by 4-guanidinobutyraldehyde dehydrogenase / NAD-dependent aldehyde dehydrogenase: FF32_03760.
  N-Carbamoylputrescine => Putrescine. N-Carbamoylputrescine + H2O <=> Putrescine + CO2 + Ammonia (R01152, EC 3.5.1.53). Catalysed by N-carbamoylputrescine amidase: FF32_17365.
  4-Aminobutyraldehyde => 4-Aminobutanoate. 4-Aminobutyraldehyde + NAD+ + H2O <=> 4-Aminobutanoate + NADH + H+ (R02549, EC 1.2.1.-). Catalysed by 4-guanidinobutyraldehyde dehydrogenase / NAD-dependent aldehyde dehydrogenase: FF32_03760.
  Putrescine => N-Acetylputrescine. Acetyl-CoA + Putrescine <=> CoA + N-Acetylputrescine (R01154, EC 2.3.1.57). Catalysed by diamine N-acetyltransferase: FF32_10275.
  Putrescine => 4-Aminobutyraldehyde. Putrescine + Pyruvate <=> 4-Aminobutyraldehyde + L-Alanine (R08714, EC 2.6.1.113). Catalysed by putrescine---pyruvate transaminase: FF32_03765.
  Creatinine <=> Creatine. Creatinine + H2O <=> Creatine (R01884, EC 3.5.2.10). Catalysed by creatinine amidohydrolase: FF32_10795.
  N-Methylhydantoin <=> N-Carbamoylsarcosine. ATP + N-Methylhydantoin + 2 H2O <=> ADP + Orthophosphate + N-Carbamoylsarcosine (R03187, EC 3.5.2.14). Catalysed by N-methylhydantoinase A: FF32_04810; N-methylhydantoinase B: FF32_04805.
  L-Glutamate 5-semialdehyde => L-Glutamate. L-Glutamate 5-semialdehyde + NAD+ + H2O <=> L-Glutamate + NADH + H+ (R00245, EC 1.2.1.88). Catalysed by RHH-type transcriptional regulator, proline utilization regulon repressor / proline dehydrogenase / delta 1-pyrroline-5-carboxylate dehydrogenase: FF32_12610, FF32_12615.
  (S)-1-Pyrroline-5-carboxylate => L-Glutamate. (S)-1-Pyrroline-5-carboxylate + NAD+ + 2 H2O <=> L-Glutamate + NADH + H+ (R00707, EC 1.2.1.88). Catalysed by RHH-type transcriptional regulator, proline utilization regulon repressor / proline dehydrogenase / delta 1-pyrroline-5-carboxylate dehydrogenase: FF32_12610, FF32_12615.
  L-1-Pyrroline-3-hydroxy-5-carboxylate => Hydroxyproline. Hydroxyproline + NAD+ <=> L-1-Pyrroline-3-hydroxy-5-carboxylate + NADH + H+ (R03291, EC 1.5.1.2). Catalysed by pyrroline-5-carboxylate reductase: FF32_08095.
  L-1-Pyrroline-3-hydroxy-5-carboxylate => Hydroxyproline. Hydroxyproline + NADP+ <=> L-1-Pyrroline-3-hydroxy-5-carboxylate + NADPH + H+ (R03293, EC 1.5.1.2). Catalysed by pyrroline-5-carboxylate reductase: FF32_08095.
  L-4-Hydroxyglutamate semialdehyde => L-erythro-4-Hydroxyglutamate. L-erythro-4-Hydroxyglutamate + NADH + H+ <=> L-4-Hydroxyglutamate semialdehyde + NAD+ + H2O (R05051, EC 1.2.1.88). Catalysed by RHH-type transcriptional regulator, proline utilization regulon repressor / proline dehydrogenase / delta 1-pyrroline-5-carboxylate dehydrogenase: FF32_12610, FF32_12615.
  L-erythro-4-Hydroxyglutamate => (4R)-4-Hydroxy-2-oxoglutarate. L-erythro-4-Hydroxyglutamate + 2-Oxoglutarate <=> (4R)-4-Hydroxy-2-oxoglutarate + L-Glutamate (R05052, EC 2.6.1.1). Catalysed by aspartate aminotransferase: FF32_14045.
  L-1-Pyrroline-3-hydroxy-5-carboxylate => L-erythro-4-Hydroxyglutamate. L-1-Pyrroline-3-hydroxy-5-carboxylate + NAD+ + 2 H2O <=> L-erythro-4-Hydroxyglutamate + NADH + H+ (R04444, EC 1.2.1.88). Catalysed by RHH-type transcriptional regulator, proline utilization regulon repressor / proline dehydrogenase / delta 1-pyrroline-5-carboxylate dehydrogenase: FF32_12610, FF32_12615.
  L-1-Pyrroline-3-hydroxy-5-carboxylate => L-erythro-4-Hydroxyglutamate. L-1-Pyrroline-3-hydroxy-5-carboxylate + NADP+ + 2 H2O <=> L-erythro-4-Hydroxyglutamate + NADPH + H+ (R04445, EC 1.2.1.88). Catalysed by RHH-type transcriptional regulator, proline utilization regulon repressor / proline dehydrogenase / delta 1-pyrroline-5-carboxylate dehydrogenase: FF32_12610, FF32_12615.
  trans-3-Hydroxy-L-proline => 1-Pyrroline-2-carboxylate. trans-3-Hydroxy-L-proline <=> 1-Pyrroline-2-carboxylate + H2O (R04374, EC 4.2.1.77). Catalysed by trans-L-3-hydroxyproline dehydratase: FF32_00800.

This pathway is Arginine and proline metabolism - Halomonas campaniensis.
KEGG pathway hcs00330
Class: Metabolism > Amino acid metabolism

Modules complete in this genome:
  Polyamine biosynthesis, arginine => agmatine => putrescine => spermidine (M00133)
  Proline biosynthesis, glutamate => proline (M00015)
  Proline degradation, proline => glutamate (M00970)
